Cell wall organisation > lignin > monolignol biosynthesis > caffeoyl shikimate esterase (CSE)
Asparagus officinalis, MapMan bin assignment (PLAZA 5.0)

Identifier: 21.6.1.3
Parent bin: Cell wall organisation > lignin > monolignol biosynthesis

Genes assigned to this bin (1):
- evm.TU.AsparagusV1_06.919.V1.1
